A KEGG organism pathway
Organism: Metallosphaera cuprina (Prokaryotes > Archaea > Thermoproteota > Metallosphaera)
Derived from the reference map by orthology, which does not show that the pathway is active here.

Reaction sequence 1
Step 1: GTP => (8S)-3',8-Cyclo-7,8-dihydroguanosine 5'-triphosphate. GTP + S-Adenosyl-L-methionine + Reduced acceptor <=> (8S)-3',8-Cyclo-7,8-dihydroguanosine 5'-triphosphate + 5'-Deoxyadenosine + L-Methionine + Acceptor (R09394, EC 4.1.99.22). Catalysed by GTP 3',8-cyclase: Mcup_0620.
Step 2: (8S)-3',8-Cyclo-7,8-dihydroguanosine 5'-triphosphate => Precursor Z. (8S)-3',8-Cyclo-7,8-dihydroguanosine 5'-triphosphate + H2O <=> Precursor Z + Diphosphate (R11372, EC 4.6.1.17). Catalysed by cyclic pyranopterin monophosphate synthase: Mcup_0249.
Step 3: Precursor Z => Molybdopterin. Precursor Z + 2 Thiocarboxy-[sulfur-carrier protein] <=> Molybdopterin + 2 Sulfur-carrier protein (R09395, EC 2.8.1.12). Catalysed by MoaE-MoaD fusion protein: Mcup_1523.
Step 4: Molybdopterin => Adenylated molybdopterin. ATP + Molybdopterin <=> Diphosphate + Adenylated molybdopterin (R09726, EC 2.7.7.75). Catalysed by molybdopterin adenylyltransferase: Mcup_1552.
Step 5: Adenylated molybdopterin => Molybdoenzyme molybdenum cofactor. Adenylated molybdopterin + Molybdate <=> Molybdoenzyme molybdenum cofactor + AMP + H2O (R09735, EC 2.10.1.1). Catalysed by molybdopterin molybdotransferase: Mcup_0265.

Reaction sequence 2 (genes listed for only part of it)
Step 1: GTP => Formamidopyrimidine nucleoside triphosphate. GTP + H2O <=> Formamidopyrimidine nucleoside triphosphate (R00428, EC 3.5.4.16). Catalysed by GTP cyclohydrolase IA: Mcup_0618.
Step 2: Formamidopyrimidine nucleoside triphosphate => 2,5-Diaminopyrimidine nucleoside triphosphate. Formamidopyrimidine nucleoside triphosphate + H2O <=> 2,5-Diaminopyrimidine nucleoside triphosphate + Formate (R05046, EC 3.5.4.16). Catalysed by GTP cyclohydrolase IA: Mcup_0618.
Step 3: 2,5-Diaminopyrimidine nucleoside triphosphate <=> 2,5-Diamino-6-(5'-triphosphoryl-3',4'-trihydroxy-2'-oxopentyl)-amino-4-oxopyrimidine (R05048, EC 3.5.4.16). Catalysed by GTP cyclohydrolase IA: Mcup_0618.
Step 4: 2,5-Diamino-6-(5'-triphosphoryl-3',4'-trihydroxy-2'-oxopentyl)-amino-4-oxopyrimidine => 7,8-Dihydroneopterin 3'-triphosphate. 7,8-Dihydroneopterin 3'-triphosphate + H2O <=> 2,5-Diamino-6-(5'-triphosphoryl-3',4'-trihydroxy-2'-oxopentyl)-amino-4-oxopyrimidine (R04639, EC 3.5.4.16). Catalysed by GTP cyclohydrolase IA: Mcup_0618.
Step 5: 7,8-Dihydroneopterin 3'-triphosphate => 6-Carboxy-5,6,7,8-tetrahydropterin. 7,8-Dihydroneopterin 3'-triphosphate + H2O <=> 6-Carboxy-5,6,7,8-tetrahydropterin + Acetaldehyde + Triphosphate (R09959, EC 4.1.2.50). Catalysed by 6-pyruvoyltetrahydropterin/6-carboxytetrahydropterin synthase: Mcup_1474.
Step 6: 6-Carboxy-5,6,7,8-tetrahydropterin => 7-Carboxy-7-carbaguanine. 6-Carboxy-5,6,7,8-tetrahydropterin <=> 7-Carboxy-7-carbaguanine + Ammonia (R10002, EC 4.3.99.3). Catalysed by 7-carboxy-7-deazaguanine synthase: Mcup_0311.
Step 7: 7-Carboxy-7-carbaguanine => 7-Cyano-7-carbaguanine. 2 ATP + Ammonia + 7-Carboxy-7-carbaguanine <=> 2 AMP + 2 Diphosphate + 7-Cyano-7-carbaguanine (R09978, EC 6.3.4.20). Catalysed by 7-cyano-7-deazaguanine synthase: Mcup_0664, Mcup_1548.
Step 8: 7-Cyano-7-carbaguanine => 7-Aminomethyl-7-carbaguanine. Reaction R07605. No gene is listed for this step.

Further reactions
* 6-(Hydroxymethyl)-7,8-dihydropterin => 6-Hydroxymethyl-7,8-dihydropterin diphosphate. ATP + 6-(Hydroxymethyl)-7,8-dihydropterin <=> AMP + 6-Hydroxymethyl-7,8-dihydropterin diphosphate (R03503, EC 2.7.6.3). Catalysed by 2-amino-4-hydroxy-6-hydroxymethyldihydropteridine diphosphokinase: Mcup_1479.
* 7,8-Dihydroneopterin 3'-triphosphate => 6-Pyruvoyltetrahydropterin. 7,8-Dihydroneopterin 3'-triphosphate <=> 6-Pyruvoyltetrahydropterin + Triphosphate (R04286, EC 4.2.3.12). Catalysed by 6-pyruvoyltetrahydropterin/6-carboxytetrahydropterin synthase: Mcup_1474.
* 4a-Hydroxytetrahydrobiopterin => Dihydrobiopterin. 4a-Hydroxytetrahydrobiopterin <=> Dihydrobiopterin + H2O (R04734, EC 4.2.1.96). Catalysed by 4a-hydroxytetrahydrobiopterin dehydratase: Mcup_1418.
* Molybdoenzyme molybdenum cofactor => Guanylyl molybdenum cofactor. Molybdoenzyme molybdenum cofactor + GTP <=> Guanylyl molybdenum cofactor + Diphosphate (R11581, EC 2.7.7.77). Catalysed by molybdenum cofactor guanylyltransferase: Mcup_0264.
* 5-Phospho-alpha-D-ribose 1-diphosphate + 4-Hydroxybenzoate => 4-(beta-D-Ribofuranosyl)phenol 5'-phosphate. 5-Phospho-alpha-D-ribose 1-diphosphate + 4-Hydroxybenzoate <=> 4-(beta-D-Ribofuranosyl)phenol 5'-phosphate + CO2 + Diphosphate (R11102, EC 2.4.2.54). Catalysed by beta-ribofuranosylaminobenzene 5'-phosphate synthase: Mcup_0611.

The pathway described above: Folate biosynthesis - Metallosphaera cuprina
KEGG pathway mcn00790
Class: Metabolism > Metabolism of cofactors and vitamins

Modules complete in this genome
* Molybdenum cofactor biosynthesis, GTP => molybdenum cofactor (M00880)
